Protein homeostasis > protein quality control > smallHsp holdase chaperone activities > class-C-I protein
Lotus japonicus, MapMan bin assignment (PLAZA 5.0)

Identifier: 19.1.8.1
Parent bin: Protein homeostasis > protein quality control > smallHsp holdase chaperone activities

Genes assigned to this bin (5):
Lj4g0004085 LjContig00141g0014211 Lj4g0013075 Lj1g0021302 LjContig00141g0003191
